# Thiamine metabolism - Rhizobium lusitanum
KEGG pathway rls00730
Organism: Rhizobium lusitanum (Prokaryotes > Bacteria > Alphaproteobacteria > Rhizobium)
The steps and any description are KEGG's general ones. This genome's genes are matched to them by orthology.
Class: Metabolism > Metabolism of cofactors and vitamins

## Thiamine salvage pathway, HMP/HET => TMP (module M00899, complete in this genome)
1. 5-(2-Hydroxyethyl)-4-methylthiazole => 4-Methyl-5-(2-phosphooxyethyl)thiazole. ATP + 5-(2-Hydroxyethyl)-4-methylthiazole <=> ADP + 4-Methyl-5-(2-phosphooxyethyl)thiazole (R04448, EC 2.7.1.50). Catalysed by hydroxyethylthiazole kinase: thiM (HB780_06820).
2. New starting compound: 4-Amino-5-hydroxymethyl-2-methylpyrimidine => 4-Amino-2-methyl-5-(phosphooxymethyl)pyrimidine. ATP + 4-Amino-5-hydroxymethyl-2-methylpyrimidine <=> ADP + 4-Amino-2-methyl-5-(phosphooxymethyl)pyrimidine (R03471, EC 2.7.1.49). Catalysed by hydroxymethylpyrimidine/phosphomethylpyrimidine kinase: thiD (HB780_06810).
3. 4-Amino-2-methyl-5-(phosphooxymethyl)pyrimidine => 4-Amino-5-hydroxymethyl-2-methylpyrimidine diphosphate. ATP + 4-Amino-2-methyl-5-(phosphooxymethyl)pyrimidine <=> ADP + 4-Amino-5-hydroxymethyl-2-methylpyrimidine diphosphate (R04509, EC 2.7.4.7). Catalysed by hydroxymethylpyrimidine/phosphomethylpyrimidine kinase: thiD.
4. 4-Amino-5-hydroxymethyl-2-methylpyrimidine diphosphate + 4-Methyl-5-(2-phosphooxyethyl)thiazole => Thiamin monophosphate. 4-Amino-5-hydroxymethyl-2-methylpyrimidine diphosphate + 4-Methyl-5-(2-phosphooxyethyl)thiazole <=> Diphosphate + Thiamin monophosphate (R03223, EC 2.5.1.3). Catalysed by thiamine-phosphate pyrophosphorylase: HB780_03290, thiE (HB780_06815), HB780_21415.

## Thiamine biosynthesis, prokaryotes, AIR (+ DXP/glycine) => TMP/TPP (module M00895, partly present)
1. Sulfur-carrier protein => Adenylyl-[sulfur-carrier protein]. Reaction R07459. No gene is listed for this step.
2. Adenylyl-[sulfur-carrier protein] => Thiocarboxy-[sulfur-carrier protein]. Reaction R07461. No gene is listed for this step.
3. New starting compound: Glycine => Iminoglycine. Glycine + Oxygen <=> Iminoglycine + Hydrogen peroxide (R07463, EC 1.4.3.19). Catalysed by glycine oxidase: thiO (HB780_03305), HB780_19655.
4. 1-Deoxy-D-xylulose 5-phosphate + Iminoglycine + Thiocarboxy-[sulfur-carrier protein] => 2-[(2R,5Z)-2-Carboxy-4-methylthiazol-5(2H)-ylidene]ethyl phosphate. 1-Deoxy-D-xylulose 5-phosphate + Iminoglycine + Thiocarboxy-[sulfur-carrier protein] <=> 2-[(2R,5Z)-2-Carboxy-4-methylthiazol-5(2H)-ylidene]ethyl phosphate + Sulfur-carrier protein + 2 H2O (R10247, EC 2.8.1.10). Catalysed by thiazole synthase: HB780_03295.
5. 2-[(2R,5Z)-2-Carboxy-4-methylthiazol-5(2H)-ylidene]ethyl phosphate => 2-(2-Carboxy-4-methylthiazol-5-yl)ethyl phosphate. Reaction R09977. No gene is listed for this step.
6. New starting compound: Aminoimidazole ribotide => 4-Amino-2-methyl-5-(phosphooxymethyl)pyrimidine. Aminoimidazole ribotide + S-Adenosyl-L-methionine <=> 4-Amino-2-methyl-5-(phosphooxymethyl)pyrimidine + 5'-Deoxyadenosine + L-Methionine + Formate + CO (R03472, EC 4.1.99.17). Catalysed by phosphomethylpyrimidine synthase: thiC (HB780_03310).
7. 4-Amino-2-methyl-5-(phosphooxymethyl)pyrimidine => 4-Amino-5-hydroxymethyl-2-methylpyrimidine diphosphate. Reaction R04509 (thiD), as in step 3 of module M00899.
8. 4-Amino-5-hydroxymethyl-2-methylpyrimidine diphosphate + 2-(2-Carboxy-4-methylthiazol-5-yl)ethyl phosphate => Thiamin monophosphate. 4-Amino-5-hydroxymethyl-2-methylpyrimidine diphosphate + 2-(2-Carboxy-4-methylthiazol-5-yl)ethyl phosphate <=> Thiamin monophosphate + Diphosphate + CO2 (R10712, EC 2.5.1.3). Catalysed by thiamine-phosphate pyrophosphorylase: HB780_03290, thiE, HB780_21415.
9. Thiamin monophosphate => Thiamin diphosphate. Reaction R00617. No gene is listed for this step.

## Further reactions
  Thiamin monophosphate => Thiamine. Thiamin monophosphate + H2O <=> Thiamine + Orthophosphate (R02135, EC 3.1.3.100). Catalysed by ribosome biogenesis GTPase / thiamine phosphate phosphatase: rsgA (HB780_03180).
  Thiamine => Thiamin diphosphate. ATP + Thiamine <=> AMP + Thiamin diphosphate (R00619, EC 2.7.6.2). Catalysed by thiamine pyrophosphokinase: HB780_25015.
  Thiamin diphosphate => Thiamin monophosphate. Thiamin diphosphate + H2O <=> Thiamin monophosphate + Orthophosphate (R00615, EC 3.6.1.-). Catalysed by ribosome biogenesis GTPase / thiamine phosphate phosphatase: rsgA.
  Thiamin diphosphate => Thiamin triphosphate. Thiamin diphosphate + ADP <=> Thiamin triphosphate + AMP (R11319, EC 2.7.4.3). Catalysed by adenylate kinase: HB780_14265.
  D-Glyceraldehyde 3-phosphate + Pyruvate => 1-Deoxy-D-xylulose 5-phosphate. Pyruvate + D-Glyceraldehyde 3-phosphate <=> 1-Deoxy-D-xylulose 5-phosphate + CO2 (R05636, EC 2.2.1.7). Catalysed by 1-deoxy-D-xylulose-5-phosphate synthase: dxs (HB780_30160).
  [Enzyme]-cysteine + L-Cysteine => [Enzyme]-S-sulfanylcysteine. [Enzyme]-cysteine + L-Cysteine <=> [Enzyme]-S-sulfanylcysteine + L-Alanine (R07460, EC 2.8.1.7). Catalysed by cysteine desulfurase: HB780_16305.

## Modules complete in this genome
  Thiamine salvage pathway, HMP/HET => TMP (M00899)
